# One carbon pool by folate - Lactiplantibacillus argentoratensis
KEGG pathway larg00670
Organism: Lactiplantibacillus argentoratensis (Prokaryotes > Bacteria > Bacilli > Lactiplantibacillus)
Derived from the reference map by orthology, which does not show that the pathway is active here.
Class: Metabolism > Metabolism of cofactors and vitamins

C1-unit interconversion, prokaryotes (module M00140, complete in this genome)
Step 1: Tetrahydrofolate <=> 5,10-Methylenetetrahydrofolate. 5,10-Methylenetetrahydrofolate + Glycine + H2O <=> Tetrahydrofolate + L-Serine (R00945, EC 2.1.2.1). Catalysed by glycine hydroxymethyltransferase: LPA65_09675.
Step 2: 5,10-Methylenetetrahydrofolate <=> 5,10-Methenyltetrahydrofolate. 5,10-Methylenetetrahydrofolate + NADP+ <=> 5,10-Methenyltetrahydrofolate + NADPH (R01220, EC 1.5.1.5). Catalysed by methylenetetrahydrofolate dehydrogenase (NADP+) / methenyltetrahydrofolate cyclohydrolase: LPA65_06350.
Step 3: 5,10-Methenyltetrahydrofolate <=> 10-Formyltetrahydrofolate. 5,10-Methenyltetrahydrofolate + H2O <=> 10-Formyltetrahydrofolate + H+ (R01655, EC 3.5.4.9). Catalysed by methylenetetrahydrofolate dehydrogenase (NADP+) / methenyltetrahydrofolate cyclohydrolase: LPA65_06350.
Step 4: 10-Formyltetrahydrofolate <=> Tetrahydrofolate. Tetrahydrofolate + Formate + ATP <=> ADP + Orthophosphate + 10-Formyltetrahydrofolate (R00943, EC 6.3.4.3). Catalysed by formate--tetrahydrofolate ligase: LPA65_07110.

Further reactions
- L-Methionine => S-Adenosyl-L-methionine. Orthophosphate + Diphosphate + S-Adenosyl-L-methionine <=> ATP + L-Methionine + H2O (R00177, EC 2.5.1.6). Catalysed by S-adenosylmethionine synthetase: LPA65_05225.
- 5-Methyltetrahydrofolate <=> Tetrahydrofolate. 5-Methyltetrahydrofolate + L-Homocysteine <=> Tetrahydrofolate + L-Methionine (R00946, EC 2.1.1.13). Catalysed by methionine synthase / methylenetetrahydrofolate reductase (NADH): LPA65_05470.
- 5,10-Methylenetetrahydrofolate <=> Dihydrofolate. dUMP + 5,10-Methylenetetrahydrofolate <=> Dihydrofolate + dTMP (R02101, EC 2.1.1.45). Catalysed by thymidylate synthase: LPA65_07475.
- Dihydrofolate <=> Tetrahydrofolate. Tetrahydrofolate + NAD+ <=> Dihydrofolate + NADH + H+ (R00936, EC 1.5.1.3). Catalysed by dihydrofolate reductase: LPA65_07470.
- Dihydrofolate <=> Tetrahydrofolate. Tetrahydrofolate + NADP+ <=> Dihydrofolate + NADPH + H+ (R00939, EC 1.5.1.3). Catalysed by dihydrofolate reductase: LPA65_07470.
- 5,10-Methylenetetrahydrofolate => 5-Methyltetrahydrofolate. 5-Methyltetrahydrofolate + NAD+ <=> 5,10-Methylenetetrahydrofolate + NADH + H+ (R07168, EC 1.5.1.54). Catalysed by methionine synthase / methylenetetrahydrofolate reductase (NADH): LPA65_05470.
- Folinic acid => 5,10-Methenyltetrahydrofolate. ATP + Folinic acid + H+ <=> ADP + Orthophosphate + 5,10-Methenyltetrahydrofolate (R02301, EC 6.3.3.2). Catalysed by 5-formyltetrahydrofolate cyclo-ligase: LPA65_06210.
- 5,10-Methenyltetrahydrofolate => Tetrahydrofolate. 5'-Phosphoribosylglycinamide + 5,10-Methenyltetrahydrofolate + H2O <=> 5'-Phosphoribosyl-N-formylglycinamide + Tetrahydrofolate (R04326, EC 2.1.2.2). Catalysed by phosphoribosylglycinamide formyltransferase 1: purN (LPA65_11755).
- 10-Formyltetrahydrofolate <=> Tetrahydrofolate. 10-Formyltetrahydrofolate + 5'-Phosphoribosylglycinamide <=> Tetrahydrofolate + 5'-Phosphoribosyl-N-formylglycinamide (R04325, EC 2.1.2.2). Catalysed by phosphoribosylglycinamide formyltransferase 1: purN.
- 10-Formyltetrahydrofolate <=> Tetrahydrofolate. 10-Formyltetrahydrofolate + 1-(5'-Phosphoribosyl)-5-amino-4-imidazolecarboxamide <=> Tetrahydrofolate + 1-(5'-Phosphoribosyl)-5-formamido-4-imidazolecarboxamide (R04560, EC 2.1.2.3). Catalysed by phosphoribosylaminoimidazolecarboxamide formyltransferase / IMP cyclohydrolase: purH (LPA65_11750).
- L-Homocysteine => L-Methionine. S-Methyl-L-methionine + L-Homocysteine <=> 2 L-Methionine (R11063, EC 2.1.1.10). Catalysed by homocysteine S-methyltransferase: LPA65_05210.
- Folate => Tetrahydrofolate. Tetrahydrofolate + 2 NAD+ <=> Folate + 2 NADH + 2 H+ (R00937, EC 1.5.1.3). Catalysed by dihydrofolate reductase: LPA65_07470.
- Folate => Tetrahydrofolate. Tetrahydrofolate + 2 NADP+ <=> Folate + 2 NADPH + 2 H+ (R00940, EC 1.5.1.3). Catalysed by dihydrofolate reductase: LPA65_07470.
- Folate <=> Dihydrofolate. Dihydrofolate + NAD+ <=> Folate + NADH + H+ (R02235, EC 1.5.1.3). Catalysed by dihydrofolate reductase: LPA65_07470.
- Folate <=> Dihydrofolate. Dihydrofolate + NADP+ <=> Folate + NADPH + H+ (R02236, EC 1.5.1.3). Catalysed by dihydrofolate reductase: LPA65_07470.

Other genes on the map
- lpdA (LPA65_08585): dihydrolipoyl dehydrogenase [K00382; EC 1.8.1.4]
- LPA65_01310: glycine cleavage system protein H [K02437]
- LPA65_09575: glycine cleavage system protein H [K02437]

Modules complete in this genome
- C1-unit interconversion, prokaryotes (M00140)
